Path2Models BMID000000141272: Reactions with no subsystem (part 2 of 2)
Organism: Nitrosopumilus maritimus (strain SCM1)
258 reactions and 225 genes.

reaction | equation | compartment | EC | gene rule | PMID
MNXR24110_i | H(+) + NADH(2-) + a [pyruvate dehydrogenase E2 protein] N6-lipoyl-L-lysine <=> a [pyruvate dehydrogenase E2 protein] N6-dihydrolipoyl-L-lysine + NAD(+) | intracellular | 1.8.1.4 | - | -
MNXR24111_i | CoA + a [pyruvate dehydrogenase E2 protein] N6-S-acetyldihydrolipoyl-L-lysine <=> a [pyruvate dehydrogenase E2 protein] N6-dihydrolipoyl-L-lysine + acetyl-CoA(4-) | intracellular | 2.3.1.12 | - | -
MNXR55229_i | 3 H(+) + acetyl-CoA(4-) + 3-hydroxyadipyl-CoA <=> CoA + 2-[(1R,6S)-1,6-dihydroxycyclohexa-2,4-dien-1-yl]acetyl-coA + 2 H2O | intracellular | - | MetaCyc_GI3J_1341_MONOMER | -
MNXR61984_i | H2O + acetyl-CoA(4-) + acetoacetyl-CoA <=> H(+) + CoA + (3S)-3-hydroxy-3-methylglutaryl-CoA(5-) | intracellular | 2.3.3.10 | MetaCyc_GI3J_855_MONOMER | -
MNXR56842_i: Acetyl-CoA:2-deoxystreptamine-antibiotic N3'-acetyltransferase | CoA + N(3')-acetyl-2-deoxystreptamine antibiotic <=> a 2-deoxystreptamine antibiotic + acetyl-CoA(4-) | intracellular | 2.3.1.81 | MetaCyc_GI3J_147_MONOMER | -
MNXR62028_i | CoA + 2-methylacetoacetyl-CoA(4-) <=> acetyl-CoA(4-) + propanoyl-CoA | intracellular | 2.3.1.9 | - | -
MNXR61505_i | CoA + 3alpha,7alpha,12alpha-trihydroxy-24-oxo-5beta-cholestan-26-oyl-CoA(4-) <=> choloyl-CoA + propanoyl-CoA | intracellular | 2.3.1.176 | MetaCyc_GI3J_868_MONOMER or MetaCyc_GI3J_1676_MONOMER | -
MNXR62672_i | CoA + 3,24-dioxocholest-4-en-26-oyl-CoA <=> 3-oxochol-4-en-24-oyl-CoA + propanoyl-CoA | intracellular | 2.3.1.176 | MetaCyc_GI3J_868_MONOMER or MetaCyc_GI3J_1676_MONOMER | -
MNXR63834_i | CoA + 3α,7α-dihydroxy-24-oxo-5β-cholestanoyl CoA <=> chenodeoxycholoyl-CoA + propanoyl-CoA | intracellular | 2.3.1.176 | MetaCyc_GI3J_868_MONOMER or MetaCyc_GI3J_1676_MONOMER | -
MNXR4132_i: pyruvate:NAD+ 2-oxidoreductase (CoA-acetylating) | CoA + pyruvate + NAD(+) <=> NADH(2-) + CO(2) + acetyl-CoA(4-) | intracellular | 1.2.1.-, 1.2.1.51, 1.2.4.1, 1.8.1.4, 2.3.1.12 | - | -
MNXR61978_i | acetyl-CoA(4-) + MNXM94345_i <=> an acetylated histone + CoA | intracellular | 2.3.1.48 | MetaCyc_GI3J_602_MONOMER | -
MNXR20389_i | glycine + a [glycine-cleavage complex H protein] N6-lipoyl-L-lysine <=> a [glycine-cleavage complex H protein] N6-aminomethyldihydrolipoyl-L-lysine + CO(2) | intracellular | 1.4.4.2 | - | -
MNXR22917_i | H(+) + NADH(2-) + a [2-oxoglutarate dehydrogenase E2 protein] N6-lipoyl-L-lysine <=> a [2-oxoglutarate dehydrogenase E2 protein] N6-dihydrolipoyl-L-lysine + NAD(+) | intracellular | 1.8.1.4 | - | -
MNXR22918_i | H(+) + NADH(2-) + an [apo BCAA dehydrogenase E2 protein] N6-lipoyl-L-lysine <=> an [apo BCAA dehydrogenase E2 protein] N6-dihydrolipoyl-L-lysine + NAD(+) | intracellular | 1.8.1.4 | - | -
MNXR56370_i: 2-Acetolactate pyruvate-lyase (carboxylating) | pyruvate + 2-Hydroxyethyl-ThPP <=> H(+) + 2-acetyllactate + Thiamine diphosphate | intracellular | 2.2.1.6 | ilvN or ilvB | -
MNXR20228_i | oxaloacetate + a [citrate-lyase] (acetyl form) <=> a [citrate-lyase] (citryl form) | intracellular | 4.1.3.34 | MetaCyc_GI3J_1665_MONOMER | -
MNXR6785_i: chloride:oxygen oxidoreductase | dioxygen + Cl(-) <=> chlorite | intracellular | 1.13.11.49 | MetaCyc_GI3J_536_MONOMER | -
MNXR26753_i | 2 plastoquinol-9 + dioxygen <=> 2 plastoquinone-9 + 2 H2O + 4 hnu | intracellular | 1.10.3.9 | MetaCyc_GI3J_286_MONOMER or MetaCyc_GI3J_292_MONOMER | -
MNXR62581_i | H(+) + plastoquinone-9 + NADPH <=> plastoquinol-9 + NADP(+) | intracellular | 1.6.5.2 | - | -
MNXR2261_i: reduced-riboflavin:NADP+ oxidoreductase | 2 H(+) + riboflavin + NADPH <=> H(+) + reduced riboflavin + NADP(+) | intracellular | 1.5.1.30, 1.5.1.41 | MetaCyc_GI3J_679_MONOMER or MetaCyc_GI3J_1784_MONOMER | -
RXN-14023 | glycolaldehyde + H(+) + NADPH <=> ethylene glycol + NADP(+) | intracellular | - | MetaCyc_GI3J_1652_MONOMER | -
MNXR62516_i | H(+) + H(+) + apo-4'-lycopenoate + NADPH <=> apo-4'-lycopenal + H2O + NADP(+) | intracellular | 1.2.1.- | MetaCyc_GI3J_1652_MONOMER | -
MNXR7114_i: aldehyde:NADP+ oxidoreductase | H2O + aldehyde + NADP(+) <=> 2 H(+) + NADPH + fatty acid anion | intracellular | 1.2.1.4, 1.2.1.5 | MetaCyc_GI3J_1652_MONOMER | -
MNXR10704_i: Acyl-CoA hydrolase | H2O + acyl-CoA <=> H(+) + CoA + fatty acid anion | intracellular | 3.1.2.18, 3.1.2.19, 3.1.2.20 | MetaCyc_GI3J_587_MONOMER | -
MNXR6741_i: Acyl phosphate phosphohydrolase | H(+) + fatty acid anion + phosphate <=> acyl monophosphate + H2O | intracellular | 3.6.1.7 | MetaCyc_GI3J_106_MONOMER | -
MNXR60398_i: n-alkanal:NADP+ 2-oxidoreductase | H(+) + a 2-alkenal + NADPH <=> an n-alkanal + NADP(+) | intracellular | 1.3.1.74 | MetaCyc_GI3J_98_MONOMER or MetaCyc_GI3J_617_MONOMER or MetaCyc_GI3J_621_MONOMER or MetaCyc_GI3J_1178_MONOMER or MetaCyc_GI3J_1355_MONOMER or MetaCyc_GI3J_1718_MONOMER | -
MNXR61626_i | H(+) + NADPH + acetoacetyl-CoA <=> (S)-3-hydroxybutanoyl-CoA(4-) + NADP(+) | intracellular | 1.1.1.157 | MetaCyc_GI3J_1059_MONOMER | -
MNXR3146_i | H(+) + (S)-2-hydroxy-2-ethyl-3-oxobutanoate + NADPH <=> (2R,3R)-2,3-dihydroxy-3-methylpentanoate + NADP(+) | intracellular | 1.1.1.86 | MetaCyc_GI3J_987_MONOMER | -
MNXR24381_i | a (1'-hydroxy-3',5'-dioxo-2'-(3''-oxobutanoyl)cyclohexyl)-3,5-dioxohexanethioate-[PKS-acp] + NADPH <=> a (1',5'-dihydroxy-3'-oxo-2'-(3''-oxobutanoyl)cyclohexyl)-3,5-dioxohexanethioate-[PKS-acp] + NADP(+) | intracellular | 1.3.1.- | MetaCyc_GI3J_535_MONOMER or MetaCyc_GI3J_965_MONOMER | -
MNXR55299_i | H(+) + NADPH + 2,5-diamino-4-hydroxy-6-(5-phosphonatoribosylamino)pyrimidine(3-) <=> NADP(+) + 2,5-diamino-6-(5-phospho-D-ribitylamino)pyrimidin-4(3H)-one | intracellular | 1.1.1.302 | MetaCyc_GI3J_1656_MONOMER | -
MNXR32099_i | H(+) + NADPH + precorrin-6A <=> NADP(+) + precorrin-6B | intracellular | 1.3.1.54 | - | -
MNXR22505_i | L-canavanine + fumarate(2-) <=> canavaninosuccinate | intracellular | 4.3.2.1 | MetaCyc_GI3J_271_MONOMER | -
MNXR20784_i | H(+) + canavaninosuccinate + diphosphate(3-) + AMP <=> O-ureidohomoserine + ATP + L-aspartate(1-) | intracellular | 6.3.4.5 | MetaCyc_GI3J_1319_MONOMER | -
MNXR23556_i | carbamoyl phosphate(2-) + L-canaline <=> O-ureidohomoserine + phosphate | intracellular | 2.1.3.- | MetaCyc_GI3J_414_MONOMER | -
MNXR62033_i | (R)-methylmalonyl-CoA <=> succinyl-CoA | intracellular | 5.4.99.2 | MetaCyc_GI3J_982_MONOMER | -
MNXR37387_i | a primary alcohol + 2 an oxidized cytochrome c550 <=> aldehyde + 2 a reduced cytochrome c550 | intracellular | 1.1.2.8 | MetaCyc_GI3J_385_MONOMER or MetaCyc_GI3J_544_MONOMER or MetaCyc_GI3J_1110_MONOMER or MetaCyc_GI3J_1226_MONOMER or MetaCyc_GI3J_1609_MONOMER or MetaCyc_GI3J_1666_MONOMER | -
MNXR37389_i: alcohol:azurin oxidoreductase | a primary alcohol + an oxidized azurin <=> aldehyde + a reduced azurin | intracellular | 1.1.9.1 | MetaCyc_GI3J_385_MONOMER or MetaCyc_GI3J_544_MONOMER or MetaCyc_GI3J_1110_MONOMER or MetaCyc_GI3J_1226_MONOMER or MetaCyc_GI3J_1609_MONOMER or MetaCyc_GI3J_1666_MONOMER | -
MNXR37386_i | 2 an oxidized cytochrome cL + a primary alcohol <=> 2 a reduced cytochrome cL + aldehyde | intracellular | 1.1.2.7 | MetaCyc_GI3J_385_MONOMER or MetaCyc_GI3J_544_MONOMER or MetaCyc_GI3J_1110_MONOMER or MetaCyc_GI3J_1226_MONOMER or MetaCyc_GI3J_1609_MONOMER or MetaCyc_GI3J_1666_MONOMER | -
MNXR21031_i | (5-hydroxyindol-3-yl)acetaldehyde + L-cysteine zwitterion <=> 5-hydroxyindole thiazolidine carboxylate + H2O | intracellular | - | - | -
MNXR23192_i | H(+) + HSO(3)(-) <=> HSO(3)(-) | intracellular | - | - | -
MNXR64198_i | thioredoxin <=> thioredoxin disulfide + 2 e(-) | intracellular | - | - | -
MNXR7457_i: 2'-Deoxyribonucleoside diphosphate:oxidized-thioredoxin 2'-oxidoreductase | thioredoxin + ribonucleoside diphosphate <=> thioredoxin disulfide + H2O + 2'-deoxyribonucleoside diphosphate | intracellular | 1.17.4.1 | MetaCyc_GI3J_1672_MONOMER | -
MNXR63596_i | thioredoxin + a protein-L-methionine-(S)-S-oxide <=> thioredoxin disulfide + H2O + L-methionine zwitterion | intracellular | 1.8.4.11 | MetaCyc_GI3J_722_MONOMER or MetaCyc_GI3J_1023_MONOMER | -
MNXR2930_i | H(+) + 2 L-methionine zwitterion <=> S-methyl-L-methionine zwitterion + homocysteine zwitterion | intracellular | 2.1.1.10 | MetaCyc_GI3J_1301_MONOMER | -
MNXR61744_i | H2O + a protein with N-terminal methionine <=> L-methionine zwitterion + a peptide | intracellular | 3.4.11.18 | MetaCyc_GI3J_624_MONOMER | -
MNXR61742_i | protein polypeptide chain <=> a peptide | intracellular | 3.4.11.15, 3.4.11.20, 3.4.11.21, 3.4.11.3, 3.4.11.6, 3.4.18.1, 3.4.21.-, 3.4.21.1, 3.4.21.10, 3.4.21.100, 3.4.21.102, 3.4.21.103, 3.4.21.106, 3.4.21.107, 3.4.21.108, 3.4.21.109, 3.4.21.112, 3.4.21.117, 3.4.21.118, 3.4.21.12, 3.4.21.19, 3.4.21.2, 3.4.21.20, 3.4.21.25, 3.4.21.26, 3.4.21.3, 3.4.21.34, 3.4.21.35, 3.4.21.36, 3.4.21.37, 3.4.21.39, 3.4.21.4, 3.4.21.48, 3.4.21.49, 3.4.21.50, 3.4.21.53, 3.4.21.57, 3.4.21.59, 3.4.21.61, 3.4.21.62, 3.4.21.63, 3.4.21.64, 3.4.21.65, 3.4.21.66, 3.4.21.67, 3.4.21.70, 3.4.21.71, 3.4.21.76, 3.4.21.78, 3.4.21.79, 3.4.21.80, 3.4.21.81, 3.4.21.82, 3.4.21.90, 3.4.21.91, 3.4.21.92, 3.4.21.93, 3.4.21.94, 3.4.21.96, 3.4.21.97, 3.4.21.99, 3.4.22.1, 3.4.22.10, 3.4.22.15, 3.4.22.16, 3.4.22.2, 3.4.22.25, 3.4.22.27, 3.4.22.3, 3.4.22.30, 3.4.22.31, 3.4.22.32, 3.4.22.33, 3.4.22.34, 3.4.22.35, 3.4.22.37, 3.4.22.38, 3.4.22.39, 3.4.22.41, 3.4.22.42, 3.4.22.43, 3.4.22.44, 3.4.22.46, 3.4.22.47, 3.4.22.48, 3.4.22.50, 3.4.22.51, 3.4.22.52, 3.4.22.6, 3.4.22.67, 3.4.22.7, 3.4.22.8, 3.4.23.1, 3.4.23.12, 3.4.23.16, 3.4.23.18, 3.4.23.19, 3.4.23.2, 3.4.23.20, 3.4.23.21, 3.4.23.22, 3.4.23.23, 3.4.23.24, 3.4.23.25, 3.4.23.26, 3.4.23.28, 3.4.23.29, 3.4.23.3, 3.4.23.30, 3.4.23.31, 3.4.23.32, 3.4.23.34, 3.4.23.40, 3.4.23.41, 3.4.23.42, 3.4.23.44, 3.4.23.47, 3.4.23.49, 3.4.23.5, 3.4.24.1, 3.4.24.11, 3.4.24.12, 3.4.24.15, 3.4.24.17, 3.4.24.18, 3.4.24.20, 3.4.24.21, 3.4.24.22, 3.4.24.23, 3.4.24.24, 3.4.24.25, 3.4.24.26, 3.4.24.27, 3.4.24.28, 3.4.24.29, 3.4.24.30, 3.4.24.31, 3.4.24.33, 3.4.24.34, 3.4.24.35, 3.4.24.36, 3.4.24.37, 3.4.24.38, 3.4.24.39, 3.4.24.40, 3.4.24.41, 3.4.24.42, 3.4.24.43, 3.4.24.44, 3.4.24.45, 3.4.24.46, 3.4.24.47, 3.4.24.48, 3.4.24.49, 3.4.24.50, 3.4.24.51, 3.4.24.52, 3.4.24.53, 3.4.24.54, 3.4.24.6, 3.4.24.60, 3.4.24.61, 3.4.24.62, 3.4.24.63, 3.4.24.65, 3.4.24.66, 3.4.24.67, 3.4.24.69, 3.4.24.72, 3.4.24.73, 3.4.24.74, 3.4.24.78, 3.4.24.81, 3.4.24.83, 3.4.24.85, 3.4.25.1, 5.3.4.1 | MetaCyc_GI3J_719_MONOMER or MetaCyc_GI3J_838_MONOMER or MetaCyc_GI3J_1347_MONOMER or MetaCyc_GI3J_1773_MONOMER | -
MNXR61809_i | H2O + a O-sialoglycoprotein <=> a peptide | intracellular | 3.4.24.57 | MetaCyc_GI3J_1575_MONOMER | -
MNXR61958_i | 5-L-glutamyl amino acid + a peptide <=> a (5-L-glutamyl)-L-peptide + an L-amino acid | intracellular | 2.3.2.2 | MetaCyc_GI3J_1032_MONOMER | -
MNXR61739_i | H2O + a peptide <=> an L-amino acid + a peptide | intracellular | 3.4.11.1, 3.4.11.14, 3.4.11.16, 3.4.11.9, 3.4.16.5, 3.4.17.1, 3.4.17.18, 3.4.17.19 | MetaCyc_GI3J_309_MONOMER | -
MNXR30608_i: citrate hydroxymutase | isocitrate(3-) <=> citrate | intracellular | 4.2.1.3 | NMAR_RS07935 | -
MNXR6217_i: 3-isopropylmalate dehydratase | (2S)-2-isopropylmalate(2-) <=> (2R,3S)-3-isopropylmalate(2-) | intracellular | 4.2.1.33 | NMAR_RS02250 or leuC or NMAR_RS02255 or leuD or MetaCyc_GI3J_439_MONOMER or MetaCyc_GI3J_438_MONOMER or MetaCyc_GI3J_440_MONOMER or MetaCyc_GI3J_441_MONOMER | -
MNXR22557_i | pyruvate + hydroxylamine <=> H2O + pyruvate oxime | intracellular | - | - | -
MNXR24255_i | beta-D-ribose <=> aldehydo-D-ribose | intracellular | - | - | -
MNXR5507_i | H2O + cytidine <=> aldehydo-D-ribose + cytosine | intracellular | 3.2.2.- | - | -
MNXR37313_i | beta-D-glucose 1-phosphate(2-) <=> alpha-D-glucose 1-phosphate(2-) | intracellular | - | - | -
MNXR19297_i | H(+) + an oxidized factor F420 + 5,10-methylenetetrahydromethanopterin(3-) <=> a reduced cofactor F420 + 5,10-(methanylylidene)tetrahydromethanopterin(2-) | intracellular | 1.5.99.9 | - | -
MNXR54908_i | H(+) + (S)-lactate + GTP <=> H(+) + (2S)-2-phospholactate + GDP(2-) | intracellular | - | - | -
MNXR9339_i | H2O + adenosylcobalamin 5'-phosphate <=> adenosylcobalamin + phosphate | intracellular | 3.1.3.73 | - | -
MNXR61653_i | H2O + a tRNA precursor <=> mature tRNA + a single-stranded oligoribonucleotide | intracellular | 3.1.26.11 | MetaCyc_GI3J_1823_MONOMER | -
MNXR49336_i | peptidylproline (ω = 180) <=> peptidylproline (ω = 0) | intracellular | 5.2.1.8 | MetaCyc_GI3J_970_MONOMER or MetaCyc_GI3J_1775_MONOMER or MetaCyc_GI3J_7_MONOMER or MetaCyc_GI3J_1787_MONOMER | -
MNXR21891_i | H2O + ADP ribose 1'',2''-cyclic phosphate <=> H(+) + ADP-D-ribose 1''-phosphate(4-) | intracellular | 3.1.4.- | - | -
MNXR9408_i | H2O + ADP-D-ribose 1''-phosphate(4-) <=> ADP-D-ribose + phosphate | intracellular | 3.1.3.84 | - | -
MNXR11325_i | H(+) + GMP(3-) + adenosylcobalamin 5'-phosphate <=> adenosylcobinamide-GDP + alpha-ribazole 5'-phosphate(2-) | intracellular | 2.7.8.26 | MetaCyc_GI3J_1626_MONOMER | -
MNXR37718_i | 4a-hydroxytetrahydrobiopterin <=> H2O + 7,8-dihydrobiopterin | intracellular | 4.2.1.96 | MetaCyc_GI3J_1505_MONOMER | -
MNXR63854_i | 7-ammoniomethyl-7-deazaguanine + a guanine34 in tRNA <=> a 7-aminomethyl-7-deazaguanosine34 in tRNA + guanine | intracellular | 2.4.2.29 | MetaCyc_GI3J_1578_MONOMER | -
MNXR62085_i | H(+) + queuine + a guanine34 in tRNA <=> guanine + queuosine at position 34 of a tRNA | intracellular | 2.4.2.29 | MetaCyc_GI3J_1578_MONOMER | -
MNXR19579_i | H(+) + a protein N-phospho-L-histidine + ADP <=> ATP + a [protein]-L-histidine | intracellular | 2.7.13.3 | MetaCyc_GI3J_192_MONOMER or MetaCyc_GI3J_256_MONOMER or MetaCyc_GI3J_388_MONOMER or MetaCyc_GI3J_479_MONOMER or MetaCyc_GI3J_578_MONOMER or MetaCyc_GI3J_681_MONOMER or MetaCyc_GI3J_948_MONOMER or MetaCyc_GI3J_1240_MONOMER or MetaCyc_GI3J_1280_MONOMER or MetaCyc_GI3J_1475_MONOMER | -
MNXR22956_i | a cis-2-enoyl-CoA + H2O <=> a (3R)-3-hydroxyacyl-CoA | intracellular | 4.2.1.17 | MetaCyc_GI3J_1341_MONOMER | -
MNXR22911_i | H2O + a trans-2-enoyl-CoA <=> a (3R)-3-hydroxyacyl-CoA | intracellular | 4.2.1.119 | MetaCyc_GI3J_1341_MONOMER | -
MNXR21330_i | H2O + 4-coumaroyl-CoA <=> 3-(4-hydroxyphenyl)-3-hydroxy-propionyl-CoA | intracellular | 4.2.1.17 | MetaCyc_GI3J_1341_MONOMER | -
MNXR63951_i | H2O + 2,3-dehydroadipyl-CoA <=> 3-hydroxyadipyl-CoA | intracellular | 4.2.1.17 | MetaCyc_GI3J_1341_MONOMER | -
MNXR61838_i | ATP + double-stranded DNA <=> a negatively supercoiled DNA + ADP + phosphate | intracellular | 5.99.1.3 | MetaCyc_GI3J_1442_MONOMER or MetaCyc_GI3J_1443_MONOMER | -
MNXR61655_i | H2O + a RNA-DNA hybrid <=> DNA + a nucleoside monophosphate | intracellular | 3.1.26.4 | MetaCyc_GI3J_209_MONOMER or MetaCyc_GI3J_1428_MONOMER | -
MNXR36946_i | H2O + ribonucleoside triphosphate <=> H(+) + diphosphate(3-) + a nucleoside monophosphate | intracellular | 3.6.1.19 | MetaCyc_GI3J_1572_MONOMER | -
MNXR59141_i: Deoxynucleoside triphosphate:DNA deoxynucleotidyltransferase | 2'-deoxyribonucleoside triphosphate + DNA <=> diphosphate(3-) + DNA | intracellular | 2.7.7.31, 2.7.7.49, 2.7.7.7 | MetaCyc_GI3J_976_MONOMER or MetaCyc_GI3J_2_MONOMER or MetaCyc_GI3J_667_MONOMER or MetaCyc_GI3J_1842_MONOMER | -
MNXR24844_i | ATP + a tRNA precursor + 2 CTP(3-) <=> 3 diphosphate(3-) + a tRNA containing a 3' CCA end | intracellular | 2.7.7.72 | MetaCyc_GI3J_1829_MONOMER | -
MNXR20777_i | diphosphate(3-) + Cyclic-Phosphate-Terminated-RNAs + AMP <=> 3-Prime-Phosphate-Terminated-RNAs + ATP | intracellular | 6.5.1.4 | MetaCyc_GI3J_1778_MONOMER | -
MNXR14612_i | diphosphate(3-) + RNA <=> RNA + ribonucleoside triphosphate | intracellular | 2.7.7.48, 2.7.7.6 | MetaCyc_GI3J_332_MONOMER or MetaCyc_GI3J_361_MONOMER or MetaCyc_GI3J_362_MONOMER or MetaCyc_GI3J_960_MONOMER or MetaCyc_GI3J_1063_MONOMER or MetaCyc_GI3J_1268_MONOMER or MetaCyc_GI3J_1269_MONOMER or MetaCyc_GI3J_1418_MONOMER | -
MNXR8314_i: ATP:nucleoside-diphosphate phosphotransferase | H(+) + ATP + ribonucleoside diphosphate <=> ribonucleoside triphosphate + ADP | intracellular | 2.7.4.6 | MetaCyc_GI3J_234_MONOMER | -
MNXR4373_i: diphosphate phosphohydrolase | H(+) + 2 phosphate <=> diphosphate(3-) + H2O | intracellular | 3.6.1.1 | MetaCyc_GI3J_1207_MONOMER or MetaCyc_GI3J_1264_MONOMER | -
MNXR61937_i | diphosphate(3-) + AMP + deoxyribonucleotide <=> deoxyribonucleotide + ATP + (deoxynucleotides)(m) | intracellular | 6.5.1.1 | MetaCyc_GI3J_1068_MONOMER | -
MNXR57146_i: CTP:N-acylneuraminate cytidylyltransferase | diphosphate(3-) + CMP-N-acyl-beta-neuraminate <=> N-acylneuraminate + CTP(3-) | intracellular | 2.7.7.43 | MetaCyc_GI3J_138_MONOMER or MetaCyc_GI3J_152_MONOMER | -
MNXR24363_i | H2O + dCTP(3-) + an oxidized flavodoxin <=> a reduced flavodoxin + CTP(3-) | intracellular | - | - | -
MNXR24364_i | H2O + an oxidized flavodoxin + dUTP(3-) <=> UTP (3-) + a reduced flavodoxin | intracellular | - | - | -
MNXR24365_i | H2O + dATP + an oxidized flavodoxin <=> ATP + a reduced flavodoxin | intracellular | - | - | -
MNXR20176_i | a biotinylated [BCCP monomer] + diphosphate(3-) + AMP <=> a [biotin-carboxyl-carrier protein monomer] + ATP + biotin | intracellular | 6.3.4.15 | MetaCyc_GI3J_1012_MONOMER | -
MNXR24269_i | H2O + 2-trans,5-cis-tetradecadienoyl-CoA <=> 3-hydroxy-5-cis-tetradecenoyl-CoA | intracellular | - | MetaCyc_GI3J_1341_MONOMER | -
MNXR20333_i | H2O + a trans-2-enoyl-CoA <=> a (3S)-3-hydroxyacyl-CoA | intracellular | 4.2.1.17, 4.2.1.74 | MetaCyc_GI3J_1341_MONOMER | -
MNXR62029_i | H2O + methylacrylyl-CoA <=> 3-hydroxy-2-methylpropanoyl-CoA(4-) | intracellular | 4.2.1.17 | MetaCyc_GI3J_1341_MONOMER | -
MNXR63873_i | single-stranded DNA <=> a short RNA Segment | intracellular | 2.7.7.- | MetaCyc_GI3J_65_MONOMER or MetaCyc_GI3J_66_MONOMER or MetaCyc_GI3J_1335_MONOMER | -
MNXR9190_i | a tRNA pseudouridine55 <=> a tRNA uridine55 | intracellular | 5.4.99.25 | MetaCyc_GI3J_423_MONOMER or MetaCyc_GI3J_1231_MONOMER | -
MNXR9191_i | a tRNA pseudouridine65 <=> a tRNA uridine65 | intracellular | 5.4.99.26 | MetaCyc_GI3J_1231_MONOMER | -
MNXR9192_i | a tRNA pseudouridine13 <=> a tRNA uridine13 | intracellular | 5.4.99.27 | MetaCyc_GI3J_1231_MONOMER | -
MNXR48354_i | a tRNA pseudouridine38-40 <=> a tRNA uridine38-40 | intracellular | 5.4.99.12 | MetaCyc_GI3J_1231_MONOMER | -
MNXR9193_i | a tRNA pseudouridine32 <=> a tRNA uridine32 | intracellular | 5.4.99.28 | MetaCyc_GI3J_1231_MONOMER | -
MNXR62606_i | H2O + Asn-tRNA(Asn) <=> 2 H(+) + L-asparagine zwitterion + tRNA(Asn) | intracellular | 3.1.1.29 | MetaCyc_GI3J_1233_MONOMER | -
MNXR61873_i | H2O + N-substituted aminoacyl-tRNA <=> an N-substituted amino acid + polynucleotide | intracellular | 3.1.1.29 | MetaCyc_GI3J_1233_MONOMER | -
MNXR2316_i | (6R)-5,10-methenyltetrahydrofolate + ADP + phosphate <=> (6S)-5-formyltetrahydrofolate(2-) + ATP | intracellular | 6.3.3.2 | MetaCyc_GI3J_1149_MONOMER | -
MNXR2552_i: glycinamide ribonucleotide transformylase | H(+) + N(2)-formyl-N(1)-(5-phospho-D-ribosyl)glycinamide(2-) + ADP + phosphate <=> ATP + formate + N(1)-(5-phospho-D-ribosyl)glycinamide(1-) | intracellular | 2.1.2.- | MetaCyc_GI3J_1145_MONOMER | -
MNXR2834_i: GTP 7,8-8,9-dihydrolase | H2O + GTP <=> H(+) + formate + 7,8-dihydroneopterin 3'-triphosphate(4-) | intracellular | 3.5.4.16 | MetaCyc_GI3J_38_MONOMER | -
MNXR23659_i | hypoglycin A + glutathione <=> hypoglycin B + L-cysteinylglycine | intracellular | 2.3.2.2 | MetaCyc_GI3J_1032_MONOMER | -
MNXR63871_i | ADP + single-stranded DNA + phosphate <=> a supercoiled duplex DNA + ATP | intracellular | - | MetaCyc_GI3J_916_MONOMER | -
MNXR62102_i | ATP + cob(I)yrinate a,c-diamide <=> adenosylcob(III)yrinate a,c-diamide + triphosphate(4-) | intracellular | 2.5.1.17 | MetaCyc_GI3J_79_MONOMER or MetaCyc_GI3J_886_MONOMER | -
MNXR19655_i | DNA combined with exogenous DNA to form a recombinational junction <=> resolution of recombinational junction formation of two intact strands | intracellular | 3.1.22.4 | MetaCyc_GI3J_864_MONOMER | -
MNXR24308_i | a tRNA precursor with a 5' extension <=> a single-stranded RNA + an uncharged tRNA | intracellular | 3.1.26.5 | MetaCyc_GI3J_829_MONOMER | -
MNXR19665_i | a tRNA precursor with a 5' extension and a short 3' extension <=> a single-stranded RNA + a tRNA precursor with a short 3' extension | intracellular | 3.1.26.5 | MetaCyc_GI3J_829_MONOMER | -
MNXR56429_i | H(+) + serine zwitterion + phosphate <=> H(+) + O-phosphonatooxyserine(2-) + H2O | intracellular | 3.1.3.3 | MetaCyc_GI3J_691_MONOMER | -
MNXR59230_i: aryl-sulfate sulfohydrolase | H(+) + phenol + sulfate <=> aryl sulfate + H2O | intracellular | 3.1.6.1 | MetaCyc_GI3J_156_MONOMER or MetaCyc_GI3J_158_MONOMER or MetaCyc_GI3J_688_MONOMER | -
MNXR24216_i | 3-methyladenine + a DNA containing a purinic site <=> a DNA with alkylated adenine + H2O | intracellular | 3.2.2.20 | MetaCyc_GI3J_593_MONOMER | -
MNXR37344_i | H2O + myo-inositol monophosphate <=> myo-inositol + phosphate | intracellular | 3.1.3.25 | MetaCyc_GI3J_278_MONOMER | -
MNXR58022_i | H2O + 1D-myo-inositol 6-phosphate(2-) <=> myo-inositol + phosphate | intracellular | 3.1.3.25 | - | -
MNXR62244_i | myo-inositol + phosphate <=> 1D-myo-inositol (5)-monophosphate + H2O | intracellular | 3.1.3.25 | - | -
MNXR63326_i | H2O + 1D-myo-inositol (2) monophosphate <=> myo-inositol + phosphate | intracellular | - | - | -
MNXR10991_i | H(+) + N-carbamoylglycine <=> hydantoin + H2O | intracellular | 3.5.2.2 | MetaCyc_GI3J_219_MONOMER | -
MNXR24194_i | a DNA segment <=> a DNA segment in reverse orientation | intracellular | 5.99.1.- | MetaCyc_GI3J_88_MONOMER | -
MNXR19648_i | an AP(apurinic or apyrimidinic) site created by glycosylic bond cleavage <=> AP site removed from DNA | intracellular | 3.1.21.2 | MetaCyc_GI3J_64_MONOMER | -
MNXR24138_i | a DNA containing a apyrimidinic site <=> a damaged DNA pyrimidine | intracellular | 4.2.99.18 | MetaCyc_GI3J_52_MONOMER | -
MNXR20028_i | a 3'-terminal unsaturated sugar + a 5'-phosphopolynucleotide <=> a DNA containing abasic site | intracellular | 4.2.99.18 | MetaCyc_GI3J_52_MONOMER | -
MNXR20666_i | H2O + a protein-L-tyrosine phosphate <=> a [protein]-L-tyrosine + phosphate | intracellular | 3.1.3.48 | MetaCyc_GI3J_508_MONOMER or MetaCyc_GI3J_1807_MONOMER | -
MNXR61487_i | a DNA containing 6-O-methylguanine + peptidyl-cysteine <=> DNA (without 6-O-methylguanine) + a protein-S-methyl-L-cysteine | intracellular | 2.1.1.63 | MetaCyc_GI3J_1272_MONOMER | -
MNXR61522_i | H(+) + a glycoprotein with the oligosaccharide chain attached by N-glycosyl linkage to protein L-asparagine + dolichyl diphosphate <=> a [protein]-L-asparagine + dolichyl diphosphooligosaccharide | intracellular | 2.4.1.119 | MetaCyc_GI3J_76_MONOMER | -
MNXR20312_i | a protein with oxidized disulfide bonds <=> a protein with reduced sulfide groups | intracellular | - | MetaCyc_GI3J_664_MONOMER or MetaCyc_GI3J_680_MONOMER or MetaCyc_GI3J_856_MONOMER or MetaCyc_GI3J_909_MONOMER or MetaCyc_GI3J_1175_MONOMER or MetaCyc_GI3J_1180_MONOMER or MetaCyc_GI3J_1182_MONOMER or MetaCyc_GI3J_1214_MONOMER or MetaCyc_GI3J_1703_MONOMER or MetaCyc_GI3J_1715_MONOMER | -
BIOMASS_REACTION | glycine + L-tyrosine zwitterion + L-aspartate(1-) + L-lysinium(1+) + L-threonine zwitterion + L-isoleucine zwitterion + L-leucine zwitterion + L-valine zwitterion + L-argininium(1+) + L-asparagine zwitterion + glutamate(1-) + L-glutamine zwitterion + L-proline + L-histidine zwitterion + L-alanine zwitterion + L-serine + L-cysteine zwitterion + L-methionine zwitterion + L-phenylalanine + L-tryptophan zwitterion + AMP + GMP(3-) + CMP + UMP(2-) + dAMP + dGMP(2-) + dCMP(2-) + dTMP + glycogen + ATP => ADP + phosphate + biomass | biomass | - | - | -
MNXR24798_i | a prenyl-P-P-GlcNAc-ManNAc-P-Gro-(P-Gro)n + CDP-glycerol(2-) <=> a prenyl-P-P-GlcNAc-ManNAc-P-Gro-(P-Gro)n + CMP | intracellular | 2.7.8.12 | MetaCyc_GI3J_689_MONOMER | -
MNXR63986_i | UDP + a reduced NrdH glutaredoxin-like protein <=> H2O + dUDP + an oxidized NrdH glutaredoxin-like protein | intracellular | 1.17.4.- | - | -
MNXR62119_i | CDP + an oxidized NrdH glutaredoxin-like protein <=> H2O + dCDP + a reduced NrdH glutaredoxin-like protein | intracellular | 1.17.4.- | - | -
MNXR63987_i | H2O + dADP + an oxidized NrdH glutaredoxin-like protein <=> ADP + a reduced NrdH glutaredoxin-like protein | intracellular | 1.17.4.- | - | -
MNXR59120_i: Phosphoprotein phosphohydrolase | H2O + a phosphoprotein <=> protein polypeptide chain + phosphate | intracellular | 3.1.3.16 | MetaCyc_GI3J_1807_MONOMER | -
MNXR59119_i: ATP:protein phosphotransferase | ATP + protein polypeptide chain <=> a phosphoprotein + ADP | intracellular | 2.7.1.13, 2.7.11.1, 2.7.11.10, 2.7.11.11, 2.7.11.12, 2.7.11.13, 2.7.11.17, 2.7.11.21, 2.7.11.22, 2.7.11.24, 2.7.11.25, 2.7.11.30, 2.7.11.8, 2.7.11.9, 2.7.12.1, 2.7.12.2 | MetaCyc_GI3J_1830_MONOMER or MetaCyc_GI3J_1427_MONOMER or MetaCyc_GI3J_1445_MONOMER | -